EMBL GEMs Chryseobacterium palustre DSM 21579: Valine, leucine and isoleucine degradation
Organism: Chryseobacterium palustre DSM 21579
5 reactions and 2 genes.
The model file names no subsystems; reactions are grouped by the subsystem or pathway that their identifiers have in BiGG, VMH, KEGG or MetaCyc, so a group may be only a fragment of its pathway.

- H2O + 2-Methylprop-2-enoyl-CoA -> (S)-3-Hydroxyisobutyryl-CoA in the cytosol. 3-hydroxyacyl-CoA dehydratase (3-hydroxyisobutyryl-CoA) (mitochondria) (EC 4.2.1.17), no gene assigned.
- H2O + Trans-2-Methylbut-2-enoyl-CoA <-> (S)-3-Hydroxy-2-methylbutyryl-CoA in the cytosol. 2 Methylprop 2 enoyl CoA  2 Methylbut 2 enoyl CoA (EC 4.2.1.17), no gene assigned.
- Nicotinamide adenine dinucleotide + (S)-3-Hydroxy-2-methylbutyryl-CoA <-> H+ + Nicotinamide adenine dinucleotide - reduced + 2-Methyl-3-acetoacetyl-CoA in the cytosol. 3 hydroxyacyl CoA dehydrogenase  2 Methylacetoacetyl CoA (EC 1.1.1.35), encoded by WP_027378032.1.
- Coenzyme A + 2-Methyl-3-acetoacetyl-CoA -> Acetyl-CoA + Propanoyl-CoA in the cytosol. 2-Methylacetyl-CoA thiolase (EC 2.3.1.9), encoded by WP_027378034.1.
- (S)-3-Methyl-2-oxopentanoate + Coenzyme A + Nicotinamide adenine dinucleotide -> CO2 + Nicotinamide adenine dinucleotide - reduced + 2-Methylbutanoyl-CoA in the cytosol. 2-oxoisovalerate dehydrogenase (acylating; 3-methyl-2-oxopentanoate) (EC 1.2.1.25), no gene assigned.